# Glutathione metabolism - Bosea sp. PAMC 26642
KEGG pathway bop00480
Organism: Bosea sp. PAMC 26642 (Prokaryotes > Bacteria > Alphaproteobacteria > Allobosea)
Genes are placed on KEGG's reference pathway by orthology. The organism may not use every step.
Class: Metabolism > Metabolism of other amino acids

Glutathione biosynthesis, glutamate => glutathione (module M00118, complete in this genome)
1. L-Glutamate => gamma-L-Glutamyl-L-cysteine. ATP + L-Glutamate + L-Cysteine <=> ADP + Orthophosphate + gamma-L-Glutamyl-L-cysteine (R00894, EC 6.3.2.2). Catalysed by glutamate---cysteine ligase: AXW83_00280; glutamate---cysteine ligase / carboxylate-amine ligase: AXW83_00275.
2. gamma-L-Glutamyl-L-cysteine => Glutathione. ATP + gamma-L-Glutamyl-L-cysteine + Glycine <=> ADP + Orthophosphate + Glutathione (R00497, EC 6.3.2.3). Catalysed by glutathione synthase: AXW83_01505.

Further reactions
5-Oxoproline => L-Glutamate. ATP + 5-Oxoproline + 2 H2O <=> ADP + Orthophosphate + L-Glutamate (R00251, EC 3.5.2.9). Catalysed by 5-oxoprolinase (ATP-hydrolysing): AXW83_11325.
NADPH + Glutathione disulfide => NADP+ + Glutathione. 2 Glutathione + NADP+ <=> Glutathione disulfide + NADPH + H+ (R00115, EC 1.8.1.7). Catalysed by glutathione reductase (NADPH): AXW83_02515.
Glutathione => Cys-Gly + L-Glutamate. Glutathione + H2O <=> Cys-Gly + L-Glutamate (R00494, EC 3.4.19.13). Catalysed by gamma-glutamyltranspeptidase / glutathione hydrolase: AXW83_01180, AXW83_01565, AXW83_03015, AXW83_19095, AXW83_22820, AXW83_22885, AXW83_23285.
Cys-Gly => Glycine + L-Cysteine. Cys-Gly + H2O <=> L-Cysteine + Glycine (R00899, EC 3.4.11.1, 3.4.11.2). Catalysed by leucyl aminopeptidase: AXW83_07005, AXW83_20860; aminopeptidase N: pepN (AXW83_02075).
Glutathione + L-Amino acid => (5-L-Glutamyl)-L-amino acid + Cys-Gly. Glutathione + L-Amino acid <=> Cys-Gly + (5-L-Glutamyl)-L-amino acid (R01262, EC 2.3.2.2). Catalysed by gamma-glutamyltranspeptidase / glutathione hydrolase: AXW83_01180, AXW83_01565, AXW83_03015, AXW83_19095, AXW83_22820, AXW83_22885, AXW83_23285.
RX + Glutathione => R-S-Glutathione. RX + Glutathione <=> Halide + R-S-Glutathione (R03522, EC 2.5.1.18). Catalysed by glutathione S-transferase: AXW83_00665, AXW83_09485, AXW83_04715, AXW83_11530, AXW83_10095, AXW83_24835, AXW83_19720, AXW83_06470, AXW83_03445, AXW83_21705, AXW83_26050, AXW83_16280, AXW83_14520, AXW83_11405.
R-S-Glutathione => R-S-Cysteinylglycine + L-Glutamate. R-S-Glutathione + H2O <=> R-S-Cysteinylglycine + L-Glutamate (R03916, EC 2.3.2.2). Catalysed by gamma-glutamyltranspeptidase / glutathione hydrolase: AXW83_01180, AXW83_01565, AXW83_03015, AXW83_19095, AXW83_22820, AXW83_22885, AXW83_23285.
R-S-Cysteinylglycine => S-Substituted L-cysteine + Glycine. R-S-Cysteinylglycine + H2O <=> S-Substituted L-cysteine + Glycine (R04951, EC 3.4.11.1, 3.4.11.2). Catalysed by leucyl aminopeptidase: AXW83_07005, AXW83_20860; aminopeptidase N: pepN.
Glutathione <=> Cys-Gly + 5-Oxoproline (R11861, EC 4.3.2.7). Catalysed by glutathione-specific gamma-glutamylcyclotransferase: AXW83_17365.
Glutathione => Glutathione disulfide. 2 Glutathione + ROOH <=> Glutathione disulfide + H2O + ROH (R12578, EC 1.11.1.27). Catalysed by glutaredoxin/glutathione-dependent peroxiredoxin: AXW83_00355.
NADP+ => NADPH. Isocitrate + NADP+ <=> 2-Oxoglutarate + CO2 + NADPH + H+ (R00267, EC 1.1.1.42). Catalysed by isocitrate dehydrogenase: AXW83_09715.
NADP+ => NADPH. beta-D-Glucose 6-phosphate + NADP+ <=> D-Glucono-1,5-lactone 6-phosphate + NADPH + H+ (R02736, EC 1.1.1.363, 1.1.1.49). Catalysed by glucose-6-phosphate 1-dehydrogenase: AXW83_26110.
L-Ornithine => Putrescine. L-Ornithine <=> Putrescine + CO2 (R00670, EC 4.1.1.17). Catalysed by ornithine decarboxylase: AXW83_05190, AXW83_18745.

Compounds on the reference map, across all species
NADPH; NADP+; Acetyl-CoA; L-Glutamate; Glycine; Glutathione; Ascorbate; L-Ornithine; L-Cysteine; Glutathione disulfide; Putrescine; L-Amino acid; Spermidine; gamma-L-Glutamyl-L-cysteine; Spermine; RX; Cys-Gly; Cadaverine; 5-Oxoproline; Trypanothione; R-S-Glutathione; Trypanothione disulfide; Bis-gamma-glutamylcystine; (5-L-Glutamyl)-L-amino acid; Dehydroascorbate; S-Substituted L-cysteine; S-Substituted N-acetyl-L-cysteine; R-S-Cysteinylglycine; Glutathionylspermidine; Glutathionylspermine; Bis(glutathionyl)spermine; Bis(glutathionyl)spermine disulfide; Aminopropylcadaverine; Glutathionylaminopropylcadaverine; Homotrypanothione; Homotrypanothione disulfide; Tryparedoxin; Tryparedoxin disulfide

Modules complete in this genome
Glutathione biosynthesis, glutamate => glutathione (M00118)

Related pathways
Arginine biosynthesis; Alanine, aspartate and glutamate metabolism; Cysteine and methionine metabolism; Taurine and hypotaurine metabolism; Cyanoamino acid metabolism
